Organism: Geodermatophilus telluris. Proteins placed by automatic annotation (unreviewed entries).

Sub-pathway: UDP-alpha-D-glucuronate from UDP-alpha-D-glucose
Step 1 of 1: UDP-glucose 6-dehydrogenase (EC 1.1.1.22). Genes: SAMN05660690_1242 (A0A1G6L7K4), SAMN05660690_1649 (A0A1G6M399)
  UDP-alpha-D-glucose + 2 NAD(+) + H2O = UDP-alpha-D-glucuronate + 2 NADH + 3 H(+) [RHEA:23596]

Pathway: UDP-alpha-D-glucuronate biosynthesis (nucleotide-sugar biosynthesis) in Geodermatophilus telluris.
